# Protein biosynthesis > organelle machinery > plastidial ribosome > large ribosomal subunit proteome > component psRPL34

Organism: Musa acuminata
Source: MapMan bin assignment (PLAZA 5.0)

Genes assigned to this bin (1):
- Ma08_g17020

Identifier: 17.7.2.1.29
Parent bin: Protein biosynthesis > organelle machinery > plastidial ribosome > large ribosomal subunit proteome
